# Nitrogen metabolism - Panthera uncia (snow leopard)
KEGG pathway puc00910
Organism: Panthera uncia (snow leopard) (Eukaryotes > Animals > Mammals > Carnivora)
Projected from a reference pathway through KEGG orthologs, so not all of it need apply to this organism.
Class: Metabolism > Energy metabolism

The biological process of the nitrogen cycle is a complex interplay among different microorganisms catalyzing different reactions, where nitrogen is found in various oxidation states ranging from +5 in nitrate to -3 in ammonia. The core nitrogen cycle involves four reduction pathways and two oxidation pathways. Nitrogen fixation is the process of reducing atmospheric molecular nitrogen to ammonia, a biologically useful reduced form incorporated into amino acids and other vital compounds. The ability of fixing atmospheric nitrogen by the nitrogenase enzyme complex is present in restricted prokaryotes (diazotrophs). The other reduction pathways are assimilatory nitrate reduction and dissimilatory nitrate reduction both for conversion to ammonia, and denitrification. Denitrification is a respiration in which nitrate or nitrite is reduced as a terminal electron acceptor under low oxygen or anoxic conditions, producing gaseous nitrogen compounds (N2, NO and N2O) to the atmosphere. The two oxidation pathways are nitrification and anaerobic ammonium oxidation (anammox). Nitrification is the oxidation of ammonia (NH3) with oxygen into nitrite followed by the oxidation of nitrite into nitrate. The first step is performed by ammonia-oxidizing microorganisms (e.g., Nitrosomonas and Nitrosococcus) and the second step by nitrite-oxidizing microorganisms (e.g., Nitrobacter). Anammox is a biochemical process of oxidizing ammonium (NH4+) into dinitrogen gas (N2) using nitrite as an electron acceptor. It occurs in the anammoxosome, a membrane bound compartment inside the cytoplasm, of anammox bacteria (e.g., Planctomycetes).

## Reactions
  Ammonia => Carbamoyl phosphate. 2 ATP + Ammonia + CO2 + H2O <=> 2 ADP + Orthophosphate + Carbamoyl phosphate (R00149, EC 6.3.4.16). Catalysed by carbamoyl-phosphate synthase (ammonia): CPS1 (125911234).
  Ammonia => L-Glutamine. ATP + L-Glutamate + Ammonia <=> ADP + Orthophosphate + L-Glutamine (R00253, EC 6.3.1.2). Catalysed by glutamine synthetase: 125924239, GLUL (125925251).
  L-Glutamate <=> Ammonia. L-Glutamate + NAD+ + H2O <=> 2-Oxoglutarate + Ammonia + NADH + H+ (R00243, EC 1.4.1.3). Catalysed by glutamate dehydrogenase (NAD(P)+): GLUD1 (125933323).
  L-Glutamate <=> Ammonia. L-Glutamate + NADP+ + H2O <=> 2-Oxoglutarate + Ammonia + NADPH + H+ (R00248, EC 1.4.1.3). Catalysed by glutamate dehydrogenase (NAD(P)+): GLUD1.
  CO2 => HCO3-. HCO3- + H+ <=> CO2 + H2O (R10092, EC 4.2.1.1). Catalysed by carbonic anhydrase: CA12 (125908876), CA14 (125912138), CA6 (125913614), 125914473, CA5A (125916260), CA7 (125916415), CA9 (125919387), CA3 (125924579), CA1 (125924580), CA13 (125924581), CA8 (125924668), CA5B (125931502); carbonic anhydrase 2: CA2 (125924578); carbonic anhydrase 4: CA4 (125927457).

## Compounds on the reference map, across all species
Oxygen; CO2; Ammonia; L-Glutamate; Formate; L-Glutamine; Nitrite; Carbamoyl phosphate; Hydroxylamine; Nitrate; HCO3-; Formamide; Nitric oxide; Nitrogen; Nitrile; Nitrous oxide; Cyanate; Carbamate; Hydrazine; Nitroalkane

## Related pathways
  Arginine biosynthesis; Alanine, aspartate and glutamate metabolism; Glyoxylate and dicarboxylate metabolism
